Organism: Cloacibacterium normanense NRS-1, genome GCF_003860565.1 (Bacteroidota); 12 of 21 orthologous groups of one pathway present.

- SUI1, Translation initiation factor 1 (eIF-1/SUI1) (COG0023): EB819_RS05200 (WP_069797522.1, 107 aa)
- TufA, Translation elongation factor EF-Tu, a GTPase (COG0050): EB819_RS01005 (WP_069799579.1, 395 aa)
- Pth, Peptidyl-tRNA hydrolase (COG0193; EC 3.1.1.29): EB819_RS12170 (WP_069800111.1, 187 aa)
- PrfA, Protein chain release factor RF1 (COG0216): EB819_RS10345 (WP_069800375.1, 360 aa)
- Efp, Translation elongation factor P (EF-P)/translation initiation factor 5A (eIF-5A) (COG0231): EB819_RS06955 (WP_069798084.1, 187 aa)
- Tsf, Translation elongation factor EF-Ts (COG0264): EB819_RS00170 (WP_069798828.1, 274 aa)
- InfC, Translation initiation factor IF-3 (COG0290): EB819_RS05710 (WP_069799165.1, 176 aa)
- FusA, Translation elongation factor EF-G, a GTPase (COG0480): EB819_RS11520 (WP_069799767.1, 708 aa), EB819_RS12500 (WP_069800870.1, 705 aa)
- InfB, Translation initiation factor IF-2, a GTPase (COG0532): EB819_RS12305 (WP_069800163.1, 958 aa)
- PrfB, Protein chain release factor PrfB (COG1186): EB819_RS06790 (WP_069798022.1, 370 aa), EB819_RS09695 (WP_069800566.1, 130 aa)
- eRF1, Peptide chain release factor 1 (eRF1) (COG1503): EB819_RS07055 (WP_069798690.1, 359 aa)
- PrfC, Peptide chain release factor RF-3 (COG4108): EB819_RS04830 (WP_069798950.1, 531 aa)
Not found in this genome: InfA (COG0361), SUI2 (COG1093), GCD2 (COG1184), GCD7 (COG1601), TIF6 (COG1976), EFB1 (COG2092), SelB (COG3276), TEF1 (COG5256), GCD11 (COG5257)

Pathway or system: Translation factors.
